External stimuli response > gravity
Trifolium pratense, MapMan bin assignment (PLAZA 5.0)

Identifier: 26.3
Parent bin: External stimuli response
Child terms with annotated genes: External stimuli response > gravity > sensing and signalling (15)

External stimuli response > gravity > sensing and signalling (15):
- TPR.G16733
- TPR.G8576
- TPR.G8908
- TPR.G2957
- TPR.G4943
- TPR.G36702
- TPR.G34859
- TPR.G10137
- TPR.G12475
- TPR.G3168
- TPR.G6555
- TPR.G13503
- TPR.G24214
- TPR.G26170
- TPR.G15269
